Pathway: Peptidoglycan biosynthesis - Macrococcus sp. IME1552
KEGG pathway macr00550
Organism: Macrococcus sp. IME1552 (Prokaryotes > Bacteria > Bacilli > Macrococcus)
Projected from a reference pathway through KEGG orthologs, so not all of it need apply to this organism.
Class: Metabolism > Glycan biosynthesis and metabolism

Peptidoglycan is a macromolecule made of long aminosugar strands cross-linked by short peptides. It forms the cell wall in bacteria surrounding the cytoplasmic membrane. The glycan strands are typically comprised of repeating N-acetylglucosamine (GlcNAc) and N-acetylmuramic acid (MurNAc) disaccharides. Each MurNAc is linked to a peptide of three to five amino acid residues. Disaccharide subunits are first assembled on the cytoplasmic side of the bacterial membrane on a polyisoprenoid anchor (lipid I and II). Polymerization of disaccharide subunits by transglycosylases and cross-linking of glycan strands by transpeptidases occur on the other side of the membrane. Bacterial cell wall biosynthesis inhibitors form a major class of antibiotics.

## Reactions
UDP-N-acetyl-alpha-D-glucosamine => UDP-N-acetyl-3-(1-carboxyvinyl)-D-glucosamine. Phosphoenolpyruvate + UDP-N-acetyl-alpha-D-glucosamine <=> UDP-N-acetyl-3-(1-carboxyvinyl)-D-glucosamine + Orthophosphate (R00660, EC 2.5.1.7). Catalysed by UDP-N-acetylglucosamine 1-carboxyvinyltransferase: BHM04_12040, BHM04_12165.
UDP-N-acetyl-3-(1-carboxyvinyl)-D-glucosamine => UDP-N-acetylmuramate. UDP-N-acetylmuramate + NAD+ <=> UDP-N-acetyl-3-(1-carboxyvinyl)-D-glucosamine + NADH + H+ (R03191, EC 1.3.1.98). Catalysed by UDP-N-acetylmuramate dehydrogenase: BHM04_07120.
UDP-N-acetylmuramate => UDP-N-acetylmuramoyl-L-alanine. ATP + UDP-N-acetylmuramate + L-Alanine <=> ADP + Orthophosphate + UDP-N-acetylmuramoyl-L-alanine (R03193, EC 6.3.2.8). Catalysed by UDP-N-acetylmuramate--alanine ligase: BHM04_01800.
UDP-N-acetylmuramoyl-L-alanine => UDP-N-acetylmuramoyl-L-alanyl-D-glutamate. ATP + UDP-N-acetylmuramoyl-L-alanine + D-Glutamate <=> ADP + Orthophosphate + UDP-N-acetylmuramoyl-L-alanyl-D-glutamate (R02783, EC 6.3.2.9). Catalysed by UDP-N-acetylmuramoylalanine--D-glutamate ligase: murD (BHM04_05665).
UDP-N-acetylmuramoyl-L-alanyl-D-glutamate => UDP-N-acetylmuramoyl-L-alanyl-gamma-D-glutamyl-L-lysine. ATP + UDP-N-acetylmuramoyl-L-alanyl-D-glutamate + L-Lysine <=> ADP + Orthophosphate + UDP-N-acetylmuramoyl-L-alanyl-gamma-D-glutamyl-L-lysine (R02786, EC 6.3.2.7). Catalysed by UDP-N-acetylmuramoyl-L-alanyl-D-glutamate-L-lysine ligase: BHM04_06280.
UDP-N-acetylmuramoyl-L-alanyl-gamma-D-glutamyl-L-lysine + D-Alanyl-D-alanine => UDPMurNAc(oyl-L-Ala-D-gamma-Glu-L-Lys-D-Ala-D-Ala). ATP + UDP-N-acetylmuramoyl-L-alanyl-gamma-D-glutamyl-L-lysine + D-Alanyl-D-alanine <=> ADP + Orthophosphate + UDPMurNAc(oyl-L-Ala-D-gamma-Glu-L-Lys-D-Ala-D-Ala) (R04573, EC 6.3.2.10). Catalysed by UDP-N-acetylmuramoyl-tripeptide--D-alanyl-D-alanine ligase: BHM04_12245.
UDPMurNAc(oyl-L-Ala-D-gamma-Glu-L-Lys-D-Ala-D-Ala) + di-trans,poly-cis-Undecaprenyl phosphate => MurAc(oyl-L-Ala-D-gamma-Glu-L-Lys-D-Ala-D-Ala)-diphospho-undecaprenol. UDPMurNAc(oyl-L-Ala-D-gamma-Glu-L-Lys-D-Ala-D-Ala) + di-trans,poly-cis-Undecaprenyl phosphate <=> UMP + MurAc(oyl-L-Ala-D-gamma-Glu-L-Lys-D-Ala-D-Ala)-diphospho-undecaprenol (R05629, EC 2.7.8.13). Catalysed by phospho-N-acetylmuramoyl-pentapeptide-transferase: BHM04_05670.
MurAc(oyl-L-Ala-D-gamma-Glu-L-Lys-D-Ala-D-Ala)-diphospho-undecaprenol => Undecaprenyl-diphospho-N-acetylmuramoyl-(N-acetylglucosamine)-L-alanyl-gamma-D-glutamyl-L-lysyl-D-alanyl-D-alanine. MurAc(oyl-L-Ala-D-gamma-Glu-L-Lys-D-Ala-D-Ala)-diphospho-undecaprenol + UDP-N-acetyl-alpha-D-glucosamine <=> Undecaprenyl-diphospho-N-acetylmuramoyl-(N-acetylglucosamine)-L-alanyl-gamma-D-glutamyl-L-lysyl-D-alanyl-D-alanine + UDP (R05662, EC 2.4.1.227). Catalysed by UDP-N-acetylglucosamine--N-acetylmuramyl-(pentapeptide) pyrophosphoryl-undecaprenol N-acetylglucosamine transferase: BHM04_03780.
Undecaprenyl-diphospho-N-acetylmuramoyl-(N-acetylglucosamine)-L-alanyl-gamma-D-glutamyl-L-lysyl-D-alanyl-D-alanine => Undecaprenyl-diphospho-N-acetylmuramoyl-(N-acetylglucosamine)-L-alanyl-D-isoglutaminyl-L-lysyl-D-alanyl-D-alanine. ATP + Undecaprenyl-diphospho-N-acetylmuramoyl-(N-acetylglucosamine)-L-alanyl-gamma-D-glutamyl-L-lysyl-D-alanyl-D-alanine + Ammonia <=> ADP + Orthophosphate + Undecaprenyl-diphospho-N-acetylmuramoyl-(N-acetylglucosamine)-L-alanyl-D-isoglutaminyl-L-lysyl-D-alanyl-D-alanine (R05030, EC 6.3.5.13). Catalysed by lipid II isoglutaminyl synthase (glutamine-hydrolysing): BHM04_00575; lipid II isoglutaminyl synthase (glutamine-hydrolysing): BHM04_00570.
Undecaprenyl-diphospho-N-acetylmuramoyl-(N-acetylglucosamine)-L-alanyl-D-isoglutaminyl-L-lysyl-D-alanyl-D-alanine => Undecaprenyl-diphospho-N-acetylmuramoyl-(N-acetylglucosamine)-L-alanyl-D-isoglutaminyl-L-lysyl-(glycyl)-D-alanyl-D-alanine. Glycyl-tRNA(Gly) + Undecaprenyl-diphospho-N-acetylmuramoyl-(N-acetylglucosamine)-L-alanyl-D-isoglutaminyl-L-lysyl-D-alanyl-D-alanine <=> tRNA(Gly) + Undecaprenyl-diphospho-N-acetylmuramoyl-(N-acetylglucosamine)-L-alanyl-D-isoglutaminyl-L-lysyl-(glycyl)-D-alanyl-D-alanine (R08776, EC 2.3.2.16). Catalysed by peptidoglycan pentaglycine glycine transferase (the first glycine): BHM04_09350.
Undecaprenyl-diphospho-N-acetylmuramoyl-(N-acetylglucosamine)-L-alanyl-D-isoglutaminyl-L-lysyl-(glycyl)-D-alanyl-D-alanine => Undecaprenyl-diphospho-N-acetylmuramoyl-(N-acetylglucosamine)-L-alanyl-D-isoglutaminyl-L-lysyl-(glycyl)3-D-alanyl-D-alanine. 2 Glycyl-tRNA(Gly) + Undecaprenyl-diphospho-N-acetylmuramoyl-(N-acetylglucosamine)-L-alanyl-D-isoglutaminyl-L-lysyl-(glycyl)-D-alanyl-D-alanine <=> 2 tRNA(Gly) + Undecaprenyl-diphospho-N-acetylmuramoyl-(N-acetylglucosamine)-L-alanyl-D-isoglutaminyl-L-lysyl-(glycyl)3-D-alanyl-D-alanine (R08777, EC 2.3.2.17). Catalysed by peptidoglycan pentaglycine glycine transferase (the second and third glycine): BHM04_03940.
UDP-N-acetylmuramoyl-L-alanyl-gamma-D-glutamyl-meso-2,6-diaminopimelate + D-Alanyl-D-alanine => UDP-N-acetylmuramoyl-L-alanyl-D-glutamyl-6-carboxy-L-lysyl-D-alanyl-D-alanine. ATP + UDP-N-acetylmuramoyl-L-alanyl-gamma-D-glutamyl-meso-2,6-diaminopimelate + D-Alanyl-D-alanine <=> ADP + Orthophosphate + UDP-N-acetylmuramoyl-L-alanyl-D-glutamyl-6-carboxy-L-lysyl-D-alanyl-D-alanine (R04617, EC 6.3.2.10). Catalysed by UDP-N-acetylmuramoyl-tripeptide--D-alanyl-D-alanine ligase: BHM04_12245.
UDP-N-acetylmuramoyl-L-alanyl-D-glutamyl-6-carboxy-L-lysyl-D-alanyl-D-alanine + di-trans,poly-cis-Undecaprenyl phosphate => Undecaprenyl-diphospho-N-acetylmuramoyl-L-alanyl-D-glutamyl-meso-2,6-diaminopimeloyl-D-alanyl-D-alanine. UDP-N-acetylmuramoyl-L-alanyl-D-glutamyl-6-carboxy-L-lysyl-D-alanyl-D-alanine + di-trans,poly-cis-Undecaprenyl phosphate <=> UMP + Undecaprenyl-diphospho-N-acetylmuramoyl-L-alanyl-D-glutamyl-meso-2,6-diaminopimeloyl-D-alanyl-D-alanine (R05630, EC 2.7.8.13). Catalysed by phospho-N-acetylmuramoyl-pentapeptide-transferase: BHM04_05670.
Undecaprenyl-diphospho-N-acetylmuramoyl-L-alanyl-D-glutamyl-meso-2,6-diaminopimeloyl-D-alanyl-D-alanine => Undecaprenyl-diphospho-N-acetylmuramoyl-(N-acetylglucosamine)-L-alanyl-D-glutamyl-meso-2,6-diaminopimeloyl-D-alanyl-D-alanine. Undecaprenyl-diphospho-N-acetylmuramoyl-L-alanyl-D-glutamyl-meso-2,6-diaminopimeloyl-D-alanyl-D-alanine + UDP-N-acetyl-alpha-D-glucosamine <=> Undecaprenyl-diphospho-N-acetylmuramoyl-(N-acetylglucosamine)-L-alanyl-D-glutamyl-meso-2,6-diaminopimeloyl-D-alanyl-D-alanine + UDP (R05032, EC 2.4.1.227). Catalysed by UDP-N-acetylglucosamine--N-acetylmuramyl-(pentapeptide) pyrophosphoryl-undecaprenol N-acetylglucosamine transferase: BHM04_03780.
UDP-N-acetyl-3-(1-carboxyvinyl)-D-glucosamine => UDP-N-acetylmuramate. UDP-N-acetylmuramate + NADP+ <=> UDP-N-acetyl-3-(1-carboxyvinyl)-D-glucosamine + NADPH + H+ (R03192, EC 1.3.1.98). Catalysed by UDP-N-acetylmuramate dehydrogenase: BHM04_07120.
D-Alanine <=> D-Alanyl-D-alanine. ATP + 2 D-Alanine <=> ADP + Orthophosphate + D-Alanyl-D-alanine (R01150, EC 6.3.2.4). Catalysed by D-alanine-D-alanine ligase: BHM04_12240.
di-trans,poly-cis-Undecaprenol => di-trans,poly-cis-Undecaprenyl phosphate. ATP + di-trans,poly-cis-Undecaprenol <=> ADP + di-trans,poly-cis-Undecaprenyl phosphate (R05626, EC 2.7.1.66). Catalysed by undecaprenol kinase: BHM04_02880.
trans,trans-Farnesyl diphosphate => di-trans,poly-cis-Undecaprenyl diphosphate. trans,trans-Farnesyl diphosphate + 8 Isopentenyl diphosphate <=> di-trans,poly-cis-Undecaprenyl diphosphate + 8 Diphosphate (R06447, EC 2.5.1.31). Catalysed by undecaprenyl diphosphate synthase: BHM04_04965.
di-trans,poly-cis-Undecaprenyl diphosphate => di-trans,poly-cis-Undecaprenyl phosphate. di-trans,poly-cis-Undecaprenyl diphosphate + H2O <=> di-trans,poly-cis-Undecaprenyl phosphate + Orthophosphate (R05627, EC 3.6.1.27). Catalysed by undecaprenyl-diphosphatase: BHM04_07350; undecaprenyl-diphosphatase: BHM04_03785.

## Other genes on the map
BHM04_09450: hypothetical protein [K07258; EC 3.4.16.4]
BHM04_00445: D-alanyl-D-alanine carboxypeptidase [K07260; EC 3.4.17.14]
BHM04_00450: hypothetical protein [K07260; EC 3.4.17.14]
BHM04_10200: hypothetical protein [K07260; EC 3.4.17.14]
BHM04_00670: glycosyltransferase [K04478; EC 2.4.99.28]
BHM04_05675: penicillin-binding protein [K12552; EC 3.4.-.-]
BHM04_01850: hypothetical protein [K03693]

## Compounds on the reference map, across all species
UDP-N-acetyl-alpha-D-glucosamine; D-Alanine; trans,trans-Farnesyl diphosphate; UDP-N-acetylmuramoyl-L-alanyl-D-glutamate; D-Alanyl-D-alanine; UDP-N-acetylmuramate; UDP-N-acetylmuramoyl-L-alanine; di-trans,poly-cis-Undecaprenyl diphosphate; UDP-N-acetyl-3-(1-carboxyvinyl)-D-glucosamine; UDPMurNAc(oyl-L-Ala-D-gamma-Glu-L-Lys-D-Ala-D-Ala); MurAc(oyl-L-Ala-D-gamma-Glu-L-Lys-D-Ala-D-Ala)-diphospho-undecaprenol; UDP-N-acetylmuramoyl-L-alanyl-gamma-D-glutamyl-meso-2,6-diaminopimelate; UDP-N-acetylmuramoyl-L-alanyl-D-glutamyl-6-carboxy-L-lysyl-D-alanyl-D-alanine; UDP-N-acetylmuramoyl-L-alanyl-gamma-D-glutamyl-L-lysine; Undecaprenyl-diphospho-N-acetylmuramoyl-(N-acetylglucosamine)-L-alanyl-gamma-D-glutamyl-L-lysyl-D-alanyl-D-alanine; Undecaprenyl-diphospho-N-acetylmuramoyl-(N-acetylglucosamine)-L-alanyl-D-isoglutaminyl-L-lysyl-D-alanyl-D-alanine; Undecaprenyl-diphospho-N-acetylmuramoyl-(N-acetylglucosamine)-L-alanyl-D-isoglutaminyl-L-lysyl-(glycyl)5-D-alanyl-D-alanine; Crosslinked peptidoglycan; Undecaprenyl-diphospho-N-acetylmuramoyl-L-alanyl-D-glutamyl-meso-2,6-diaminopimeloyl-D-alanyl-D-alanine; Undecaprenyl-diphospho-N-acetylmuramoyl-(N-acetylglucosamine)-L-alanyl-D-glutamyl-meso-2,6-diaminopimeloyl-D-alanyl-D-alanine; Undecaprenyl-diphospho-N-acetylmuramoyl-(N-acetylglucosamine)-L-alanyl-D-isoglutaminyl-L-lysyl-(glycyl)-D-alanyl-D-alanine; Undecaprenyl-diphospho-N-acetylmuramoyl-(N-acetylglucosamine)-L-alanyl-D-isoglutaminyl-L-lysyl-(glycyl)3-D-alanyl-D-alanine; Undecaprenyl-diphospho-N-acetylmuramoyl-(N-acetylglucosamine)-L-alanyl-gamma-D-glutamyl-L-lysyl-(L-alanyl-L-alanyl)-D-alanyl-D-alanine; Undecaprenyl-diphospho-N-acetylmuramoyl-(N-acetylglucosamine)-L-alanyl-gamma-D-glutamyl-L-lysyl-(L-alanyl)-D-alanyl-D-alanine; di-trans,poly-cis-Undecaprenyl phosphate; di-trans,poly-cis-Undecaprenol; UDP-N-acetyl-alpha-D-muramoyl-L-alanyl-L-glutamate

## Related pathways
D-Amino acid metabolism; Amino sugar and nucleotide sugar metabolism; Terpenoid backbone biosynthesis
